Pathway: pyruvate kinase deficiency of red cells pathway
Species: Sus scrofa
Database: Rat Genome Database Pathway Ontology annotations
Description: An inherited disorder affecting the red blood cells, resulting from alteration in the pyruvate metabolic pathway and manifesting in hemolytic anemia.
Identifier: PW:0001706
Synonyms: hemolytic anemia due to red cell pyruvate kinase deficiency pathway; PK deficiency pathway; pyruvate kinase deficiency of erythrocyte pathway; pyruvate kinase deficiency pathway
Parent terms: is a inborn error of pyruvate metabolism pathway
Evidence codes: ISO sequence orthology

Genes annotated directly: ISO from SMPDB (21):
ACACA ACAT1 ACOT12 ACSS2 ACYP1 AKR1B1 ALDH2 DLAT DLD GLO1 GRHPR HAGH LDHD MDH1 ME1 ME2 PC PCK1 PDHA1 PDHB PKLR
